Organism: Melospiza melodia. Proteins placed by automatic annotation (unreviewed entries).

Member: purine-nucleoside phosphorylase (EC 2.4.2.1). Genes: Pnp (MELMEL_R13220, A0A7K4PGV4)
  guanosine + phosphate = alpha-D-ribose 1-phosphate + guanine [RHEA:13233]
  inosine + phosphate = alpha-D-ribose 1-phosphate + hypoxanthine [RHEA:27646]
  2'-deoxyinosine + phosphate = 2-deoxy-alpha-D-ribose 1-phosphate + hypoxanthine [RHEA:27750]
  2'-deoxyguanosine + phosphate = 2-deoxy-alpha-D-ribose 1-phosphate + guanine [RHEA:27738]

Pathway: purine nucleoside salvage (purine metabolism) in Melospiza melodia.
